Organism: Oryza sativa Kitaake
Source: MapMan bin assignment (PLAZA 5.0)

Genes assigned to this bin (2):
- OsKitaake01g478700
- OsKitaake05g147900

MapMan bin: Protein modification > phosphorylation > CMGC protein kinase superfamily > CDK protein kinase families > protein kinase (CDKC)
Identifier: 18.4.3.1.3
Parent bin: Protein modification > phosphorylation > CMGC protein kinase superfamily > CDK protein kinase families
